# Cell cycle organisation > mitosis and meiosis > meiotic recombination > DNA strand exchange > RAD51c-XRCC3 accessory DSB repair heterodimer

Organism: Carpinus fangiana
Source: MapMan bin assignment (PLAZA 5.0)

Cell cycle organisation > mitosis and meiosis > meiotic recombination > DNA strand exchange > RAD51c-XRCC3 accessory DSB repair heterodimer > component XRCC3 (1):
Cfa013508

Identifier: 13.3.5.4.3
Parent bin: Cell cycle organisation > mitosis and meiosis > meiotic recombination > DNA strand exchange
Child terms with annotated genes: Cell cycle organisation > mitosis and meiosis > meiotic recombination > DNA strand exchange > RAD51c-XRCC3 accessory DSB repair heterodimer > component XRCC3 (1)
